Gosr1
Organism: Rattus norvegicus (translated from human by orthology)
Identifier: A0A8I5ZTC2

Regulation collected from pathway and interaction resources:
1. Signalling regulators without a cited paper, each activates Gosr1: A0A8I6AFJ9, Rpa2 [Wang]
2. Binding partners, no direction known: Dsc1 [SPIKE; PMID 20562859]; Napa [HINT, HPRD, SPIKE; PMID 30833792, 33961781, 35271311, 8636227, 9325254, 16189514]; Nsf [HINT, HPRD, SPIKE; PMID 20562859, 35271311, 8636227, 9325254]; Pkp1 [SPIKE; PMID 20562859]; Stx5 [HINT, HPRD, Lit-BM-17, SPIKE; PMID 11927603, 12388752, 9094723, 9647643, 9325254, 16189514, 20562859]